EMBL GEMs Paracoccus homiensis DSM 17862: Purine and Pyrimidine Biosynthesis
Organism: Paracoccus homiensis DSM 17862
23 reactions and 24 genes.
The model file names no subsystems; reactions are grouped by the subsystem or pathway that their identifiers have in BiGG, VMH, KEGG or MetaCyc, so a group may be only a fragment of its pathway.

- L-Aspartate + GTP + IMP → N6-(1,2-Dicarboxyethyl)-AMP + GDP + 2 H+ + Phosphate in the cytosol. Adenylosuccinate synthase (EC 6.3.4.4), encoded by WP_090733619.1 or WP_090734535.1.
- N6-(1,2-Dicarboxyethyl)-AMP ⇌ AMP + Fumarate in the cytosol. Adenylsuccinate lyase (EC 4.3.2.2), encoded by WP_090733094.1.
- (S)-2-[5-Amino-1-(5-phospho-D-ribosyl)imidazole-4-carboxamido]succinate ⇌ 5-Amino-1-(5-Phospho-D-ribosyl)imidazole-4-carboxamide + Fumarate in the cytosol. Adenylosuccinate lyase (EC 4.3.2.2), encoded by WP_090733094.1.
- 10-Formyltetrahydrofolate + 5-Amino-1-(5-Phospho-D-ribosyl)imidazole-4-carboxamide ⇌ 5-Formamido-1-(5-phospho-D-ribosyl)imidazole-4-carboxamide + 5,6,7,8-Tetrahydrofolate in the cytosol. Phosphoribosylaminoimidazolecarboxamide formyltransferase (EC 2.1.2.3), encoded by WP_090732767.1.
- H2O + IMP ⇌ 5-Formamido-1-(5-phospho-D-ribosyl)imidazole-4-carboxamide in the cytosol. IMP cyclohydrolase (EC 3.5.4.10), encoded by WP_090732767.1.
- 10-Formyltetrahydrofolate + N1-(5-Phospho-D-ribosyl)glycinamide ⇌ N2-Formyl-N1-(5-phospho-D-ribosyl)glycinamide + H+ + 5,6,7,8-Tetrahydrofolate in the cytosol. Phosphoribosylglycinamide formyltransferase (EC 2.1.2.2), encoded by WP_090733483.1.
- ATP + N2-Formyl-N1-(5-phospho-D-ribosyl)glycinamide + L-Glutamine + H2O → ADP + 2-(Formamido)-N1-(5-phospho-D-ribosyl)acetamidine + L-Glutamate + H+ + Phosphate in the cytosol. Phosphoribosylformylglycinamidine synthase (EC 6.3.5.3), encoded by WP_090733344.1.
- ATP + 2-(Formamido)-N1-(5-phospho-D-ribosyl)acetamidine → ADP + 5-amino-1-(5-phospho-D-ribosyl)imidazole + 2 H+ + Phosphate in the cytosol. Phosphoribosylaminoimidazole synthase (EC 6.3.3.1), encoded by WP_090733566.1.
- 5-amino-1-(5-phospho-D-ribosyl)imidazole + ATP + Bicarbonate → 5-phosphoribosyl-5-carboxyaminoimidazole + ADP + H+ + Phosphate in the cytosol. Phosphoribosylaminoimidazole carboxylase (EC 6.3.4.18), encoded by WP_090734040.1.
- 5-amino-1-(5-phospho-D-ribosyl)imidazole-4-carboxylate ⇌ 5-phosphoribosyl-5-carboxyaminoimidazole in the cytosol. Phosphoribosylaminoimidazole carboxylase (mutase rxn) (EC 5.4.99.18), encoded by WP_090734040.1 or WP_090734705.1.
- L-Aspartate + Carbamoyl phosphate → N-Carbamoyl-L-aspartate + H+ + Phosphate in the cytosol. Aspartate carbamoyltransferase (EC 2.1.3.2), encoded by WP_090732410.1.
- (S)-Dihydroorotate + H2O ⇌ N-Carbamoyl-L-aspartate + H+ in the cytosol. Dihydroorotase (EC 3.5.2.3), encoded by WP_090732411.1 or WP_090733088.1.
- ATP + L-Glutamine + H2O + UTP → ADP + CTP + L-Glutamate + 2 H+ + Phosphate in the cytosol. CTP synthase (glutamine) (EC 6.3.4.2), encoded by WP_090731708.1.
- (S)-Dihydroorotate + Ubiquinone-8 → Orotate + Ubiquinol-8 in the cytosol. Dihydoorotic acid dehydrogenase (quinone8), encoded by WP_090733258.1.
- Orotidine 5'-phosphate + Diphosphate ⇌ Orotate + 5-Phospho-alpha-D-ribose 1-diphosphate in the cytosol. Orotate phosphoribosyltransferase (EC 2.4.2.10), encoded by WP_090733087.1.
- L-Glutamine + H2O + 5-Phospho-alpha-D-ribose 1-diphosphate → L-Glutamate + Diphosphate + 5-Phospho-beta-D-ribosylamine in the cytosol. Glutamine phosphoribosyldiphosphate amidotransferase (EC 2.4.2.14), encoded by WP_090734708.1.
- ATP + Glycine + 5-Phospho-beta-D-ribosylamine ⇌ ADP + N1-(5-Phospho-D-ribosyl)glycinamide + H+ + Phosphate in the cytosol. Phosphoribosylglycinamide synthase (EC 6.3.4.13), encoded by WP_090733566.1 or WP_090736952.1.
- (S)-Dihydroorotate + Menaquinone 8 → Menaquinol 8 + Orotate in the cytosol. Dihydroorotic acid (menaquinone-8), encoded by WP_090733258.1.
- H2O + IMP + NAD+ → H+ + NADH + Xanthosine 5'-phosphate in the cytosol. IMP dehydrogenase (EC 1.1.1.205), encoded by WP_090733377.1 or WP_090734048.1 or WP_090736051.1.
- ATP + Ammonium + Xanthosine 5'-phosphate → AMP + GMP + 2 H+ + Diphosphate in the cytosol. GMP synthase (EC 6.3.5.2), encoded by WP_090735137.1.
- ATP + L-Glutamine + H2O + Xanthosine 5'-phosphate → AMP + L-Glutamate + GMP + 2 H+ + Diphosphate in the cytosol. GMP synthase (EC 6.3.5.2), encoded by WP_090733035.1 or WP_090735137.1.
- H+ + Orotidine 5'-phosphate → CO2 + UMP in the cytosol. Orotidine-5'-phosphate decarboxylase (EC 4.1.1.23), encoded by WP_090735366.1.
- 5-amino-1-(5-phospho-D-ribosyl)imidazole-4-carboxylate + L-Aspartate + ATP → (S)-2-[5-Amino-1-(5-phospho-D-ribosyl)imidazole-4-carboxamido]succinate + ADP + H+ + Phosphate in the cytosol. Phosphoribosylaminoimidazolesuccinocarboxamide synthase (EC 6.3.2.6), encoded by WP_090734406.1.

Genes: WP_090733094.1, WP_090733619.1, WP_090734535.1, WP_090732767.1, WP_090734040.1, WP_090734705.1, WP_090732410.1, WP_090731708.1, WP_090733258.1, WP_090732411.1, WP_090733088.1, WP_090733483.1, WP_090734708.1, WP_090735137.1, WP_090733035.1, WP_090733377.1, WP_090734048.1, WP_090736051.1, WP_090735366.1, WP_090733087.1, WP_090733566.1, WP_090736952.1, WP_090734406.1, WP_090733344.1